L-tyrosine degradation I in Hypericibacter adhaerens
Subsystem of Hypericibacter-adhaerens (paromita98/RECONSTRUCTION-OF-GENOME-SCALE-METABOLIC-MODEL), a genome-scale metabolic model of Hypericibacter adhaerens. It holds 8 reactions and 5 genes.

reaction | equation | compartment | EC | gene rule | PMID
rxn00483_c0: L-Tryptophan:2-oxoglutarate aminotransferase | 2-Oxoglutarate + L-Tryptophan ⇌ L-Glutamate + Indolepyruvate | cytosol | 2.6.1.1, 2.6.1.57, 2.6.1.27 | NZ_CP042582_1_1110883_1112049 or NZ_CP042582_1_1936858_1938024 or NZ_CP042582_1_2632796_2633956 | -
rxn01947_c0: 5-Hydroxy-L-tryptophan:2-oxoglutarate aminotransferase | 2-Oxoglutarate + 5-Hydroxy-L-tryptophan ⇌ L-Glutamate + 5-Hydroxyindolepyruvate | cytosol | 2.6.1.1, 2.6.1.57, 2.6.1.27 | NZ_CP042582_1_1110883_1112049 or NZ_CP042582_1_1936858_1938024 or NZ_CP042582_1_2632796_2633956 | -
rxn00999_c0: Phenylpyruvate:oxygen oxidoreductase (hydroxylating,decarboxylating) | O2 + Phenylpyruvate → CO2 + 2-Hydroxyphenylacetate | cytosol | 1.13.11.27 | NZ_CP042582_1_1448730_1449776 | -
rxn01827_c0: 4-Hydroxyphenylpyruvate:oxygen oxidoreductase (hydroxylating,decarboxylating) | O2 + p-hydroxyphenylpyruvate → CO2 + Homogentisate | cytosol | 1.13.11.27 | NZ_CP042582_1_1448730_1449776 | -
rxn01825_c0: Homogentisate:oxygen 1,2-oxidoreductase (decyclizing) | O2 + Homogentisate → H+ + 4-Maleylacetoacetate | cytosol | 1.13.11.5 | - | -
rxn02276_c0: 4-Maleylacetoacetate cis-trans-isomerase | 4-Maleylacetoacetate ⇌ Fumarylacetoacetate | cytosol | 5.2.1.2 | - | -
rxn00993_c0: 4-fumarylacetoacetate fumarylhydrolase | H2O + Fumarylacetoacetate → H+ + Fumarate + Acetoacetate | cytosol | 3.7.1.2 | NZ_CP042582_1_3837439_3836762 | -
rxn02728_c0: 3-Maleylpyruvate cis-trans-isomerase | Maleylpyruvate ⇌ 3-Fumarylpyruvate | cytosol | 5.2.1.4 | - | -